Organism: Amborella trichopoda
Source: MapMan bin assignment (PLAZA 5.0)

Genes assigned to this bin (16):
ATR0332G032, ATR0559G047, ATR0559G138, ATR0584G003, ATR0584G238, ATR0598G097, ATR0602G262, ATR0661G580, ATR0665G012, ATR0665G393, ATR0684G151, ATR0737G164, ATR0815G063, ATR1120G179, ATR1131G038, ATR1132G110

MapMan bin: Protein modification > phosphorylation > TKL protein kinase superfamily > G-Lectin protein kinase families > protein kinase (SD-2)
Identifier: 18.4.1.24.2
Parent bin: Protein modification > phosphorylation > TKL protein kinase superfamily > G-Lectin protein kinase families
